AGORA2 Pseudomonas mendocina EGD AQ5: Benzoate degradation
Organism: Pseudomonas mendocina EGD AQ5
11 reactions and 14 genes.
Reactions are grouped by the subsystem they have in other AGORA2 strains.

reaction | equation | compartment | EC | gene rule | PMID
25K5O2AI: 2-Oxo-2,5-dihydrofuran-5-acetate delta3-delat2-isomerase | Muconolactone <=> 5-Oxo-4,5-dihydrofuran-2-acetate | cytoplasm | 5.3.3.4 | O203_RS40520 | -
OXOAEL: 3-oxoadipate enol-lactone hydrolase | 5-Oxo-4,5-dihydrofuran-2-acetate + H2O => 3-Oxoadipate + H+ | cytoplasm | 3.1.1.24 | O203_RS40480 or O203_RS32125 | -
2HMCOXT: 4-oxalocrotonate tautomerase | 2-Hydroxymuconate <=> 4-Oxalocrotonate | cytoplasm | 5.3.2.6 | O203_RS35775 | -
34DCCBR: protocatechuate 3,4-dioxygenase | Protocatechuate + O2 => 3-Carboxy-cis,cis-muconate + 2 H+ | cytoplasm | 1.13.11.3 | O203_RS40575 or O203_RS40580 | -
PCAB: 2-Carboxy-2,5-dihydro-5-oxofuran-2-acetate lyase (decyclizing) | 2-Carboxy-2,5-dihydro-5-oxofuran-2-acetate <=> 3-Carboxy-cis,cis-muconate + H+ | cytoplasm | 5.5.1.2 | O203_RS40485 | -
BZ12DOX: benzoate 1,2-dioxygenase | benzoate + H+ + NADH + O2 => cis-1,2-dihydroxycyclohexa-3,5-diene-1-carboxylate + NAD+ | cytoplasm | 1.14.12.10 | O203_RS40545 or O203_RS40550 | -
BZDIOLDH: 1,2-dihydrodihydroxybenzoate dehydrogenase | cis-1,2-dihydroxycyclohexa-3,5-diene-1-carboxylate + NAD+ => Catechol + CO2 + H+ + NADH | cytoplasm | 1.3.1.25 | O203_RS40535 | -
CATDOX: catechol 1,2-dioxygenase | Catechol + O2 => cis,cis-Muconate + H+ | cytoplasm | 1.13.11.1 | O203_RS40515 | -
MUCCYCI: muconate cycloisomerase | cis,cis-Muconate + H+ <=> mucolactone | cytoplasm | 5.5.1.1 | O203_RS40525 | -
BZ12DOXy: Benzoate 1,2-dioxygenase, NADP | benzoate + H+ + NADPH + O2 => cis-1,2-dihydroxycyclohexa-3,5-diene-1-carboxylate + NADP+ | cytoplasm | 1.14.12.10 | O203_RS40545 or O203_RS40550 | -
CMLDC: 4-carboxymuconolactone decarboxylase | 2-Carboxy-2,5-dihydro-5-oxofuran-2-acetate + H+ => 5-Oxo-4,5-dihydrofuran-2-acetate + CO2 | cytoplasm | 4.1.1.44 | O203_RS30045 or O203_RS40475 | -